Starch and sucrose metabolism - Pseudopropionibacterium propionicum
KEGG pathway ppc00500
Organism: Pseudopropionibacterium propionicum (Prokaryotes > Bacteria > Actinomycetota > Arachnia)
Derived from the reference map by orthology, which does not show that the pathway is active here.
Class: Metabolism > Carbohydrate metabolism

Glycogen degradation, glycogen => glucose-6P (module M00855, complete in this genome)
Step 1: Starch => D-Glucose 1-phosphate. Starch + Orthophosphate <=> Amylose + D-Glucose 1-phosphate (R02111, EC 2.4.1.1). Catalysed by glycogen phosphorylase: glgP (HMPREF9154_1705); 4-alpha-glucanotransferase: malQ (HMPREF9154_0969); glycogen debranching enzyme: glgX (HMPREF9154_1704).
Step 2: D-Glucose 1-phosphate <=> D-Glucose 6-phosphate (R08639, EC 5.4.2.2). Catalysed by phosphoglucomutase: pgm (HMPREF9154_1435).

Trehalose biosynthesis, D-glucose-1P => trehalose (module M00565, partly present)
Step 1: D-Glucose 1-phosphate => ADP-glucose. ATP + D-Glucose 1-phosphate <=> Diphosphate + ADP-glucose (R00948, EC 2.7.7.27). Catalysed by glucose-1-phosphate adenylyltransferase: glgC (HMPREF9154_1179).
Step 2: ADP-glucose => Amylose. Reaction R02421. No gene is listed for this step.
Step 3: Amylose <=> Starch (R02110, EC 2.4.1.18). Catalysed by 1,4-alpha-glucan branching enzyme: glgB (HMPREF9154_1708).
Step 4: Starch => Maltodextrin. Starch + n H2O <=> (n+1) Maltodextrin (R11261, EC 3.2.1.68). Catalysed by isoamylase: HMPREF9154_0121.
Step 5: Maltodextrin <=> 1-alpha-D-[(1->4)-alpha-D-Glucosyl](n-1)-alpha-D-glucopyranoside (R01824, EC 5.4.99.15). Catalysed by (1->4)-alpha-D-glucan 1-alpha-D-glucosylmutase: treY (HMPREF9154_0105).
Step 6: 1-alpha-D-[(1->4)-alpha-D-Glucosyl](n-1)-alpha-D-glucopyranoside => alpha,alpha-Trehalose. 1-alpha-D-[(1->4)-alpha-D-Glucosyl](n-1)-alpha-D-glucopyranoside + H2O <=> alpha,alpha-Trehalose + Maltodextrin (R11256, EC 3.2.1.141). Catalysed by maltooligosyltrehalose trehalohydrolase: treZ (HMPREF9154_0104).

Further reactions
D-Glucose 1-phosphate => UDP-glucose. UTP + D-Glucose 1-phosphate <=> Diphosphate + UDP-glucose (R00289, EC 2.7.7.9). Catalysed by UTP--glucose-1-phosphate uridylyltransferase: HMPREF9154_2602.
D-Glucose 1-phosphate => CDP-glucose. CTP + D-Glucose 1-phosphate <=> Diphosphate + CDP-glucose (R00956, EC 2.7.7.33). Catalysed by glucose-1-phosphate cytidylyltransferase: HMPREF9154_3000.
D-Glucose => D-Glucose 6-phosphate. ATP + D-Glucose <=> ADP + D-Glucose 6-phosphate (R00299, EC 2.7.1.2). Catalysed by glucokinase: HMPREF9154_0309.
alpha,alpha-Trehalose => D-Glucose + beta-D-Glucose 1-phosphate. alpha,alpha-Trehalose + Orthophosphate <=> D-Glucose + beta-D-Glucose 1-phosphate (R02727, EC 2.4.1.64). Catalysed by alpha,alpha-trehalose phosphorylase: HMPREF9154_1864.
D-Glucose 6-phosphate <=> D-Fructose 6-phosphate (R00771, EC 5.3.1.9). Catalysed by glucose-6-phosphate isomerase: HMPREF9154_2541.
D-Glucose 1-phosphate + ADP-glucose => alpha-Maltose 1-phosphate. ADP-glucose + D-Glucose 1-phosphate <=> ADP + alpha-Maltose 1-phosphate (R11530, EC 2.4.1.342). Catalysed by alpha-maltose-1-phosphate synthase: glgA (HMPREF9154_1178).
alpha-Maltose 1-phosphate => Amylose. alpha-Maltose 1-phosphate + Amylose(n) <=> Orthophosphate + Amylose(n+2) (R09994, EC 2.4.99.16). Catalysed by starch synthase (maltosyl-transferring): HMPREF9154_1706.
6-Phospho-beta-D-glucosyl-(1,4)-D-glucose => D-Glucose 6-phosphate + D-Glucose. 6-Phospho-beta-D-glucosyl-(1,4)-D-glucose + H2O <=> D-Glucose + D-Glucose 6-phosphate (R00839, EC 3.2.1.86). Catalysed by 6-phospho-beta-glucosidase: HMPREF9154_2149.
Starch <=> Dextrin + Maltose (R02112, EC 3.2.1.133). Catalysed by cyclomaltodextrinase / maltogenic alpha-amylase / neopullulanase: HMPREF9154_1504, HMPREF9154_0842.
Maltose => D-Glucose. Maltose + H2O <=> 2 D-Glucose (R00028, EC 3.2.1.20). Catalysed by alpha-glucosidase: HMPREF9154_2561.
Maltose => D-Glucose + Amylose. Amylose + n D-Glucose <=> n Maltose (R05196, EC 2.4.1.25). Catalysed by 4-alpha-glucanotransferase: malQ.
Maltose => alpha-Maltose 1-phosphate. ATP + Maltose <=> ADP + alpha-Maltose 1-phosphate (R09945, EC 2.7.1.175). Catalysed by maltokinase: HMPREF9154_1707.
Dextrin => D-Glucose. Dextrin + H2O <=> D-Glucose + Dextrin (R01791, EC 3.2.1.10). Catalysed by oligo-1,6-glucosidase: malL (HMPREF9154_0315).
Cyclomaltodextrin => Maltodextrin. Cyclomaltodextrin + H2O <=> Maltodextrin (R03122, EC 3.2.1.54). Catalysed by cyclomaltodextrinase / maltogenic alpha-amylase / neopullulanase: HMPREF9154_1504, HMPREF9154_0842.
Maltodextrin => Maltose. Maltodextrin + H2O <=> Maltose (R11262, EC 3.2.1.133). Catalysed by cyclomaltodextrinase / maltogenic alpha-amylase / neopullulanase: HMPREF9154_1504, HMPREF9154_0842.
Sucrose => D-Glucose + D-Fructose. Sucrose + H2O <=> D-Fructose + D-Glucose (R00801, EC 3.2.1.10, 3.2.1.20, 3.2.1.26). Catalysed by oligo-1,6-glucosidase: malL; alpha-glucosidase: HMPREF9154_2561; beta-fructofuranosidase: HMPREF9154_2934, HMPREF9154_2940.
D-Fructose => D-Fructose 6-phosphate. ATP + D-Fructose <=> ADP + D-Fructose 6-phosphate (R00760, EC 2.7.1.4). Catalysed by fructokinase: HMPREF9154_2515, HMPREF9154_1760.
Sucrose 6-phosphate => D-Fructose + D-Glucose 6-phosphate. Sucrose 6-phosphate + H2O <=> D-Fructose + D-Glucose 6-phosphate (R03921, EC 3.2.1.26). Catalysed by beta-fructofuranosidase: HMPREF9154_2934, HMPREF9154_2940.
Sucrose => D-Fructose + Amylose. Sucrose + Amylose <=> D-Fructose + Amylose (R01823, EC 2.4.1.4). Catalysed by amylosucrase: ams (HMPREF9154_0828).
Isomaltose => D-Glucose. Isomaltose + H2O <=> alpha-D-Glucose + D-Glucose (R01718, EC 3.2.1.10). Catalysed by oligo-1,6-glucosidase: malL.

Modules complete in this genome
Glycogen degradation, glycogen => glucose-6P (M00855)
